Phospholipid metabolism in Catenovulum agarivorans DS-2

Class: Lipid metabolism. Proteins placed by automatic annotation (unreviewed entries).

Member: acyl phosphate:glycerol-3-phosphate acyltransferase (EC 2.3.1.275). Genes: plsY (DS2_10512, W7QLQ9)
  an acyl phosphate + sn-glycerol 3-phosphate = a 1-acyl-sn-glycero-3-phosphate + phosphate [RHEA:34075]
Member: phosphate acyltransferase (EC 2.3.1.274). Genes: plsX (DS2_11263, W7QLA7)
  a fatty acyl-[ACP] + phosphate = an acyl phosphate + holo-[ACP] [RHEA:42292]
